L-isoleucine biosynthesis in candidate division MSBL1 archaeon SCGC-AAA261O19

Class: Amino-acid biosynthesis. Proteins placed by automatic annotation (unreviewed entries).

Sub-pathway: L-isoleucine from 2-oxobutanoate
Step 4 of 4: branched-chain-amino-acid transaminase (EC 2.6.1.42). Genes: ilvE (AKJ48_02680, A0A133VDA2)
  L-isoleucine + 2-oxoglutarate = (S)-3-methyl-2-oxopentanoate + L-glutamate [RHEA:24801]
  L-valine + 2-oxoglutarate = 3-methyl-2-oxobutanoate + L-glutamate [RHEA:24813]
  L-leucine + 2-oxoglutarate = 4-methyl-2-oxopentanoate + L-glutamate [RHEA:18321]
